Sulfur relay system - Brugia malayi (filaria)
KEGG pathway bmy04122
Organism: Brugia malayi (filaria) (Eukaryotes > Animals > other Ecdysozoa > Nematodes)
Derived from the reference map by orthology, which does not show that the pathway is active here.
Only part of this genome's gene assignments is listed here.
Class: Genetic Information Processing > Folding, sorting and degradation

Ubiquitin and ubiquitin-like proteins (Ubls) are signalling messengers that control many cellular functions, such as cell proliferation, apoptosis, and DNA repair. It is suggested that Ub-protein modification evolved from prokaryotic sulfurtransfer systems. Molybdenum cofactor (Moco) and thiamin are sulfur-containing cofactors whose biosynthesis includes a key sulfur transfer step that uses unique sulfur carrier proteins, MoaD and ThiS. Ubiquitin, MoaD, and ThiS are all structurally related proteins whose C-termini are activated through adenylation by homologous E1-like enzymes. s2T biosynthesis may share similar chemistry with Moco and thiamin synthesis. In Saccharomyces cerevisiae, Urm1 and Uba4 function as part of a ubl protein conjugation system, though they have sequence homology to bacterial sulfur-transfer enzymes and the ability to function in sulfur transfer.

## Interactions and regulation (reference wiring, genes placed by orthology)
  Key: -> activation, -| inhibition, => induced expression, =| repressed expression, --- binding, -+- dissociation, ..> indirect effect, -/- lost interaction, ... state change.
  Bm13868 -> Bma-mpst-1
  Bma-mpst-1 -> Bma-moc-3
  Bma-tut-1 -> Bma-tut-2
  Bm13868 -> Bma-moc-3
  Bma-urm-1 -> Bma-moc-3
  Bma-nmrk-1 --- Bma-moc-3

## Genes
  Bma-mpst-1 (BM_BM3038): thiosulfate/3-mercaptopyruvate sulfurtransferase [K01011; EC 2.8.1.1, 2.8.1.2]
  Bma-nmrk-1 (BM_BM6035): molybdopterin synthase catalytic subunit [K03635; EC 2.8.1.12]
  Bm13868 (BM_BM13868): cysteine desulfurase [K04487; EC 2.8.1.7]
  Bma-moc-3 (BM_BM13931): adenylyltransferase and sulfurtransferase [K11996; EC 2.7.7.80, 2.8.1.11]
  Bma-urm-1 (BM_BM4056): ubiquitin related modifier 1 [K12161]
  Bma-tut-1 (BM_BM3689): cytoplasmic tRNA 2-thiolation protein 1 [K14168; EC 2.7.7.-]
  Bma-tut-2 (BM_BM3696): cytoplasmic tRNA 2-thiolation protein 2 [K14169]
